LPS lipid A biosynthesis in Nocardioides guangzhouensis

Class: Bacterial outer membrane biogenesis. Proteins placed by automatic annotation (unreviewed entries).

Member: glucosamine-1-phosphate N-acetyltransferase (EC 2.3.1.157); UDP-N-acetylglucosamine diphosphorylase (EC 2.7.7.23). Genes: glmU (EKO23_12365, A0A4Q4ZEA5)
  alpha-D-glucosamine 1-phosphate + acetyl-CoA = N-acetyl-alpha-D-glucosamine 1-phosphate + CoA + H(+) [RHEA:13725]
  N-acetyl-alpha-D-glucosamine 1-phosphate + UTP + H(+) = UDP-N-acetyl-alpha-D-glucosamine + diphosphate [RHEA:13509]
